DNA replication in Drosophila pseudoobscura pseudoobscura

Class: Genetic information processing. Proteins placed by automatic annotation (unreviewed entries).

Member: ribonucleoside-diphosphate reductase (EC 1.17.4.1). Genes: RnrL (A0A6I8W2F6)
  a 2'-deoxyribonucleoside 5'-diphosphate + [thioredoxin]-disulfide + H2O = a ribonucleoside 5'-diphosphate + [thioredoxin]-dithiol [RHEA:23252]
